Thymidylate biosynthesis in Paenarthrobacter aurescens TC1 ATCC BAA-1386

Genome GCF_000014925.1 (Actinomycetota); 4 of 7 orthologous groups present.

- Dcd, dCTP deaminase (COG0717; EC 3.5.4.13): AAUR_RS18390 (WP_011776299.1, 191 aa)
  dCTP + H2O + H(+) = dUTP + NH4(+)
- Dut, dUTP pyrophosphatase (dUTPase) (COG0756; EC 3.6.1.23): AAUR_RS08890 (WP_043471120.1, 179 aa)
  dUTP + H2O = dUMP + diphosphate + H(+)
- ThyA, Thymidylate synthase (COG0207; EC 2.1.1.45): AAUR_RS14910 (WP_011775634.1, 267 aa)
  dUMP + (6R)-5,10-methylene-5,6,7,8-tetrahydrofolate = 7,8-dihydrofolate + dTMP
- Tmk, Thymidylate kinase (COG0125; EC 2.7.4.9): AAUR_RS04440 (WP_011773630.1, 229 aa), AAUR_RS17325 (WP_011776095.1, 193 aa)
  dTMP + ATP = dTDP + ADP
Not found in this genome: NrdD (COG1328), Dut2 (COG4508), ThyX (COG1351)
